A KEGG organism pathway
Organism: Methanothermobacter marburgensis (Prokaryotes > Archaea > Methanobacteriota > Methanothermobacter)
Projected from a reference pathway through KEGG orthologs, so not all of it need apply to this organism.

Genes:
- MTBMA_c17230: 3-methyladenine DNA glycosylase/8-oxoguanine DNA glycosylase [K03660; EC 3.2.2.-, 4.2.99.18]
- nth (MTBMA_c11590): endonuclease III [K10773; EC 3.2.2.-, 4.2.99.18]
- pcnA (MTBMA_c16980): DNA polymerase sliding clamp PCNA [K04802]
- fen (MTBMA_c02180): flap structure-specific endonuclease [K04799; EC 3.1.-.-]
- lig (MTBMA_c01660): ATP-dependent DNA ligase [K10747; EC 6.5.1.1, 6.5.1.6, 6.5.1.7]
- MTBMA_c06610: predicted DNA lyase [K01142; EC 3.1.11.2]
- nfo (MTBMA_c13920): predicted endonuclease IV [K01151; EC 3.1.21.2]
- MTBMA_c00100: predicted single-stranded-DNA-specific exonuclease [K07462; EC 3.1.-.-]
- recJ (MTBMA_c06150): single-stranded-DNA-specific exonuclease [K07462; EC 3.1.-.-]

Name of this pathway: Base excision repair - Methanothermobacter marburgensis
KEGG pathway mmg03410
Class: Genetic Information Processing > Replication and repair

Base excision repair (BER) is the predominant DNA damage repair pathway for the processing of small base lesions, derived from oxidation and alkylation damages. BER is normally defined as DNA repair initiated by lesion-specific DNA glycosylases and completed by either of the two sub-pathways: short-patch BER where only one nucleotide is replaced and long-patch BER where 2-13 nucleotides are replaced. Each sub-pathway of BER relies on the formation of protein complexes that assemble at the site of the DNA lesion and facilitate repair in a coordinated fashion. This process of complex formation appears to provide an increase in specificity and efficiency to the BER pathway, thereby facilitating the maintenance of genome integrity by preventing the accumulation of highly toxic repair intermediates.
